Organism: Gulbenkiania mobilis. Proteins placed by automatic annotation (unreviewed entries).

Sub-pathway: GMP from XMP (L-Gln route)
Step 1 of 1: GMP synthase (glutamine-hydrolyzing) (EC 6.3.5.2). Genes: guaA (Ga0061063_0318, A0A0K6GSH0)
  XMP + L-glutamine + ATP + H2O = GMP + L-glutamate + AMP + diphosphate + 2 H(+) [RHEA:11680]

Pathway: GMP biosynthesis (purine metabolism) in Gulbenkiania mobilis.
